Organism: Secale cereale
Source: MapMan bin assignment (PLAZA 5.0)

Genes assigned to this bin (4):
GWHGASIY028411 GWHGASIY000694 GWHGASIY020959 GWHGASIY020960

MapMan bin: Lipid metabolism > fatty acid biosynthesis > mitochondrial fatty acid synthase (mtFAS) system > phosphopantetheinyl transferase (mtPPT)
Identifier: 5.1.5.2
Parent bin: Lipid metabolism > fatty acid biosynthesis > mitochondrial fatty acid synthase (mtFAS) system
